NAD(+) biosynthesis in Mycoplasmopsis maculosa

Class: Cofactor biosynthesis. Proteins placed by automatic annotation (unreviewed entries).

Sub-pathway: nicotinate D-ribonucleotide from nicotinate
Step 1 of 1: nicotinate phosphoribosyltransferase (EC 6.3.4.21); nicotinate-nucleotide diphosphorylase (carboxylating) (EC 2.4.2.19). Genes: pncB (NCTC10168_00259, A0A449B411)
  5-phospho-alpha-D-ribose 1-diphosphate + nicotinate + ATP + H2O = nicotinate beta-D-ribonucleotide + ADP + phosphate + diphosphate [RHEA:36163]
  nicotinate beta-D-ribonucleotide + CO2 + diphosphate = quinolinate + 5-phospho-alpha-D-ribose 1-diphosphate + 2 H(+) [RHEA:12733]

Sub-pathway: deamido-NAD(+) from nicotinate D-ribonucleotide
Step 1 of 1: nicotinate-nucleotide adenylyltransferase (EC 2.7.7.18); bis(5'-nucleosyl)-tetraphosphatase (symmetrical) (EC 3.6.1.41). Genes: nadD (NCTC10168_00372, A0A449B4D8)
  nicotinate beta-D-ribonucleotide + ATP + H(+) = deamido-NAD(+) + diphosphate [RHEA:22860]
  P(1),P(4)-bis(5'-adenosyl) tetraphosphate + H2O = 2 ADP + 2 H(+) [RHEA:24252]
